RNA biosynthesis > RNA polymerase II-dependent transcription > transcription co-activation > SAGA complex > HAT histone acetyltransferase module
Chenopodium quinoa, MapMan bin assignment (MapMan store resource 546)

Identifier: 15.3.4.3.1
Parent bin: RNA biosynthesis > RNA polymerase II-dependent transcription > transcription co-activation > SAGA complex
Child terms with annotated genes: RNA biosynthesis > RNA polymerase II-dependent transcription > transcription co-activation > SAGA complex > HAT histone acetyltransferase module > component GCN5/ADA4 (2); RNA biosynthesis > RNA polymerase II-dependent transcription > transcription co-activation > SAGA complex > HAT histone acetyltransferase module > component ADA2 (4); RNA biosynthesis > RNA polymerase II-dependent transcription > transcription co-activation > SAGA complex > HAT histone acetyltransferase module > component ADA3 (4); RNA biosynthesis > RNA polymerase II-dependent transcription > transcription co-activation > SAGA complex > HAT histone acetyltransferase module > component SGF29 (2)

RNA biosynthesis > RNA polymerase II-dependent transcription > transcription co-activation > SAGA complex > HAT histone acetyltransferase module > component GCN5/ADA4 (2):
- aur62032265-ra
- aur62011952-ra

RNA biosynthesis > RNA polymerase II-dependent transcription > transcription co-activation > SAGA complex > HAT histone acetyltransferase module > component ADA2 (4):
- aur62003037-ra
- aur62007843-ra
- aur62012830-ra
- aur62021827-ra

RNA biosynthesis > RNA polymerase II-dependent transcription > transcription co-activation > SAGA complex > HAT histone acetyltransferase module > component ADA3 (4):
aur62009765-ra, aur62039212-ra, aur62042078-ra, aur62043603-ra

RNA biosynthesis > RNA polymerase II-dependent transcription > transcription co-activation > SAGA complex > HAT histone acetyltransferase module > component SGF29 (2):
aur62033204-ra aur62041236-ra
